Pathway: Sulfur relay system - Methylococcus sp. EFPC2
KEGG pathway meef04122
Organism: Methylococcus sp. EFPC2 (Prokaryotes > Bacteria > other Gammaproteobacteria > Methylococcus)
Genes are placed on KEGG's reference pathway by orthology. The organism may not use every step.
Only part of this genome's gene assignments is listed here.
Class: Genetic Information Processing > Folding, sorting and degradation

Ubiquitin and ubiquitin-like proteins (Ubls) are signalling messengers that control many cellular functions, such as cell proliferation, apoptosis, and DNA repair. It is suggested that Ub-protein modification evolved from prokaryotic sulfurtransfer systems. Molybdenum cofactor (Moco) and thiamin are sulfur-containing cofactors whose biosynthesis includes a key sulfur transfer step that uses unique sulfur carrier proteins, MoaD and ThiS. Ubiquitin, MoaD, and ThiS are all structurally related proteins whose C-termini are activated through adenylation by homologous E1-like enzymes. s2T biosynthesis may share similar chemistry with Moco and thiamin synthesis. In Saccharomyces cerevisiae, Urm1 and Uba4 function as part of a ubl protein conjugation system, though they have sequence homology to bacterial sulfur-transfer enzymes and the ability to function in sulfur transfer.

Genes:
  mnmA (JWZ97_00985): tRNA-uridine 2-sulfurtransferase [K00566; EC 2.8.1.13]
  sseA (JWZ97_09150): thiosulfate/3-mercaptopyruvate sulfurtransferase [K01011; EC 2.8.1.1, 2.8.1.2]
  moaC (JWZ97_14805): cyclic pyranopterin monophosphate synthase [K03637; EC 4.6.1.17]
  moaB (JWZ97_15805): molybdopterin adenylyltransferase [K03638; EC 2.7.7.75]
  moaA (JWZ97_10785): GTP 3',8-cyclase [K03639; EC 4.1.99.22]
  tusD (JWZ97_06930): tRNA 2-thiouridine synthesizing protein D [K07235; EC 2.8.1.-]
  tusB (JWZ97_06940): tRNA 2-thiouridine synthesizing protein B [K07237]
  JWZ97_11520: molybdopterin-synthase adenylyltransferase MoeB [K21029; EC 2.7.7.80]
